Organism: Selaginella moellendorffii
Source: MapMan bin assignment (PLAZA 5.0)

Component SR-alpha (1):
SMO367G0463

Component SR-beta (1):
SMO116G0362

MapMan bin: Protein translocation > endoplasmic reticulum > co-translational insertion system > SRP (signal recognition particle) receptor complex
Identifier: 23.3.1.2
Parent bin: Protein translocation > endoplasmic reticulum > co-translational insertion system
Child terms with annotated genes: Protein translocation > endoplasmic reticulum > co-translational insertion system > SRP (signal recognition particle) receptor complex > component SR-alpha (1); Protein translocation > endoplasmic reticulum > co-translational insertion system > SRP (signal recognition particle) receptor complex > component SR-beta (1)
